Alanine and Aspartate Metabolism in Siansivirga zeaxanthinifaciens CC SAMT 1
Subsystem of EMBL GEMs Siansivirga zeaxanthinifaciens CC SAMT 1, a genome-scale metabolic model of Siansivirga zeaxanthinifaciens CC SAMT 1. It holds 5 reactions and 7 genes.
The model file names no subsystems; reactions are grouped by the subsystem or pathway that their identifiers have in BiGG, VMH, KEGG or MetaCyc, so a group may be only a fragment of its pathway.

1. Alanine racemase (ALAR), EC 5.1.1.1
   L-Alanine ⇌ D-Alanine  (cytosol)
   Genes: WP_044637770.1

2. L-alanine transaminase (ALATA_L), EC 2.6.1.2
   2-Oxoglutarate + L-Alanine ⇌ L-Glutamate + Pyruvate  (cytosol)
   Genes: WP_044638386.1

3. Aspartate transaminase (ASPTA), EC 2.6.1.1
   2-Oxoglutarate + L-Aspartate ⇌ L-Glutamate + Oxaloacetate  (cytosol)
   Genes: WP_044637320.1 or WP_044637998.1 or WP_044638332.1 or WP_044638386.1

4. L-asparaginase (ASNN), EC 3.5.1.38
   L-Asparagine + H2O → L-Aspartate + Ammonium  (cytosol)
   Genes: WP_044637828.1 or WP_044638951.1

5. L-asparaginase (ASNNpp), EC 3.5.1.38
   L-Asparagine + H2O → L-Aspartate + Ammonium  (periplasm)
   Genes: WP_044637828.1

Genes: WP_044637770.1, WP_044638386.1, WP_044637828.1, WP_044638951.1, WP_044637320.1, WP_044637998.1, WP_044638332.1